Ectoine biosynthesis in Mesorhizobium erdmanii

Class: Amine and polyamine biosynthesis. Proteins placed by automatic annotation (unreviewed entries).

Sub-pathway: L-ectoine from L-aspartate 4-semialdehyde
Step 1 of 3: diaminobutyrate--2-oxoglutarate transaminase (EC 2.6.1.76). Genes: ectB (EB233_30600, A0A6M7UMI1)
  L-2,4-diaminobutanoate + 2-oxoglutarate = L-aspartate 4-semialdehyde + L-glutamate [RHEA:11160]
